Glutathione metabolism in Domibacillus antri

Class: Sulfur metabolism. Proteins placed by automatic annotation (unreviewed entries).

Member: glutathione gamma-glutamate hydrolase (EC 3.4.19.13); gamma-glutamyltransferase (EC 2.3.2.2). Genes: BTO30_13900 (A0A1Q8Q2P7)
  glutathione + H2O = L-cysteinylglycine + L-glutamate [RHEA:28807]
  an N-terminal (5-L-glutamyl)-[peptide] + an alpha-amino acid = 5-L-glutamyl amino acid + an N-terminal L-alpha-aminoacyl-[peptide] [RHEA:23904]
  an S-substituted glutathione + H2O = an S-substituted L-cysteinylglycine + L-glutamate [RHEA:59468]
